AGORA2 Enterobacter mori LMG 25706: Fatty acid synthesis
Organism: Enterobacter mori LMG 25706
119 reactions and 16 genes.

1. enoyl-[acyl-carrier-protein] reductase (NADH) (n-C10:0) (EAR100x), EC 1.3.1.9
   H+ + NADH + trans-Dec-2-enoyl-[acyl-carrier protein] => Decanoyl-ACP (n-C10:0ACP) + NAD+  (cytosol)
   Genes: ENTMO_RS0113480

2. 3-oxoacyl-[acyl-carrier-protein] synthase (n-C12:0) (3OAS120), EC 2.3.1.41
   Decanoyl-ACP (n-C10:0ACP) + H+ + Malonyl-[acyl-carrier protein] => 3-Oxododecanoyl-[acyl-carrier protein] + acyl carrier protein + CO2  (cytosol)
   Genes: (ENTMO_RS0109345 and (ENTMO_RS0105035 or ENTMO_RS0109370 or ENTMO_RS0105190)) or ENTMO_RS0116395

3. 3-oxoacyl-[acyl-carrier-protein] reductase (n-C12:0) (3OAR120), EC 1.1.1.100
   3-Oxododecanoyl-[acyl-carrier protein] + H+ + NADPH <=> (R)-3-Hydroxydodecanoyl-[acyl-carrier protein] + NADP+  (cytosol)
   Genes: ENTMO_RS0119735 or ENTMO_RS0111285 or ENTMO_RS0111600 or ENTMO_RS0109355 or ENTMO_RS0105170 or ENTMO_RS0112150 or ENTMO_RS0105020

4. Fatty-acyl-ACP synthase (n-C14:0ACP), reversed (FAS140ACPrev)
   acyl carrier protein + CO2 + H2O + Myristoyl-ACP (n-C14:0ACP) + 2 NADP+ => Dodecanoyl-ACP (n-C12:0ACP) + 3 H+ + Malonyl-[acyl-carrier protein] + 2 NADPH  (cytosol)

5. 3-oxoacyl-[acyl-carrier-protein] synthase (n-C14:0) (3OAS140), EC 2.3.1.41
   Dodecanoyl-ACP (n-C12:0ACP) + H+ + Malonyl-[acyl-carrier protein] => 3-Oxotetradecanoyl-[acyl-carrier protein] + acyl carrier protein + CO2  (cytosol)
   Genes: (ENTMO_RS0109345 and (ENTMO_RS0105190 or ENTMO_RS0109370 or ENTMO_RS0105035)) or ENTMO_RS0116395

6. 3-oxoacyl-[acyl-carrier-protein] reductase (n-C14:0) (3OAR140), EC 1.1.1.100
   3-Oxotetradecanoyl-[acyl-carrier protein] + H+ + NADPH <=> (R)-3-Hydroxytetradecanoyl-[acyl-carrier protein] + NADP+  (cytosol)
   Genes: ENTMO_RS0105020 or ENTMO_RS0111600 or ENTMO_RS0105170 or ENTMO_RS0109355 or ENTMO_RS0112150 or ENTMO_RS0119735 or ENTMO_RS0111285

7. 3-oxoacyl-[acyl-carrier-protein] synthase (n-C10:0) (3OAS100), EC 2.3.1.41
   H+ + Malonyl-[acyl-carrier protein] + Octanoyl-ACP (n-C8:0ACP) => 3-Oxodecanoyl-[acyl-carrier protein] + acyl carrier protein + CO2  (cytosol)
   Genes: (ENTMO_RS0109345 and (ENTMO_RS0109370 or ENTMO_RS0105035 or ENTMO_RS0105190)) or ENTMO_RS0116395

8. 3-oxoacyl-[acyl-carrier-protein] reductase (n-C10:0) (3OAR100), EC 1.1.1.100
   3-Oxodecanoyl-[acyl-carrier protein] + H+ + NADPH <=> (R)-3-Hydroxydecanoyl-[acyl-carrier protein] + NADP+  (cytosol)
   Genes: ENTMO_RS0105020 or ENTMO_RS0112150 or ENTMO_RS0109355 or ENTMO_RS0111600 or ENTMO_RS0105170 or ENTMO_RS0119735 or ENTMO_RS0111285

9. 10-methyl-undecanoyl-ACPmalonyl-[acyl-carrier-protein] C-acyltransferase (decarboxylating) (3OAS10M11), EC 2.3.1.41
   10-methyl-undecanoyl-ACP + H+ + Malonyl-[acyl-carrier protein] => 12-methyl-3-oxo-tridecanoyl-ACP + acyl carrier protein + CO2  (cytosol)
   Genes: ENTMO_RS0109345 and (ENTMO_RS0109370 or ENTMO_RS0105035 or ENTMO_RS0105190)

10. 12-methyl-3-oxo-tridecanoyl-ACPNADP+ oxidoreductase (3OAR12M13), EC 1.1.1.100
   12-methyl-3-oxo-tridecanoyl-ACP + H+ + NADPH <=> 12-methyl-3-hydroxy-tridecanoyl-ACP + NADP+  (cytosol)
   Genes: ENTMO_RS0105020 or ENTMO_RS0111600 or ENTMO_RS0105170 or ENTMO_RS0109355 or ENTMO_RS0112150 or ENTMO_RS0119735 or ENTMO_RS0111285

11. 10-methyl-dodecanoyl-ACPmalonyl-[acyl-carrier-protein] C-acyltransferase (decarboxylating) (3OAS10M12), EC 2.3.1.41
   10-methyl-dodecanoyl-ACP + H+ + Malonyl-[acyl-carrier protein] => 12-methyl-3-oxo-tetra-decanoyl-ACP + acyl carrier protein + CO2  (cytosol)
   Genes: ENTMO_RS0109345 and (ENTMO_RS0109370 or ENTMO_RS0105035 or ENTMO_RS0105190)

12. 12-methyl-3-oxo-tetra-decanoyl-ACPNADP+ oxidoreductase (3OAR12M14), EC 1.1.1.100
   12-methyl-3-oxo-tetra-decanoyl-ACP + H+ + NADPH <=> 12-methyl-3-hydroxy-tetra-decanoyl-ACP + NADP+  (cytosol)
   Genes: ENTMO_RS0112150 or ENTMO_RS0111600 or ENTMO_RS0109355 or ENTMO_RS0105170 or ENTMO_RS0111285 or ENTMO_RS0119735 or ENTMO_RS0105020

13. 12-methyl-3-hydroxy-tetra-decanoyl-ACP hydro-lyase (3HAD12M14), EC 4.2.1.59
   12-methyl-3-hydroxy-tetra-decanoyl-ACP => 12-methyl-trans-tetra-dec-2-enoyl-ACP + H2O  (cytosol)

14. 12-methyl-trans-tetra-dec-2-enoyl-ACPNAD+ oxidoreductase (A-specific) (EAR12M14x), EC 1.3.1.9
   12-methyl-trans-tetra-dec-2-enoyl-ACP + H+ + NADH => 12-methyl-tetra-decanoyl-ACP + NAD+  (cytosol)
   Genes: ENTMO_RS0113480

15. 12-methyl-tetra-decanoyl-ACPmalonyl-[acyl-carrier-protein] C-acyltransferase (decarboxylating) (3OAS12M14), EC 2.3.1.41
   12-methyl-tetra-decanoyl-ACP + H+ + Malonyl-[acyl-carrier protein] => 14-methyl-3-oxo-hexa-decanoyl-ACP + acyl carrier protein + CO2  (cytosol)
   Genes: (ENTMO_RS0105035 or ENTMO_RS0109370 or ENTMO_RS0105190) and ENTMO_RS0109345

16. 14-methyl-3-oxo-hexa-decanoyl-ACPNADP+ oxidoreductase (3OAR14M16), EC 1.1.1.100
   14-methyl-3-oxo-hexa-decanoyl-ACP + H+ + NADPH <=> 14-methyl-3-hydroxy-hexa-decanoyl-ACP + NADP+  (cytosol)
   Genes: ENTMO_RS0112150 or ENTMO_RS0105170 or ENTMO_RS0111600 or ENTMO_RS0109355 or ENTMO_RS0111285 or ENTMO_RS0119735 or ENTMO_RS0105020

17. 14-methyl-3-hydroxy-hexa-decanoyl-ACP hydro-lyase (3HAD14M16), EC 4.2.1.59
   14-methyl-3-hydroxy-hexa-decanoyl-ACP => 14-methyl-trans-hexa-dec-2-enoyl-ACP + H2O  (cytosol)

18. 14-methyl-trans-hexa-dec-2-enoyl-ACPNAD+ oxidoreductase (A-specific) (EAR14M16x), EC 1.3.1.9
   14-methyl-trans-hexa-dec-2-enoyl-ACP + H+ + NADH => 14-methyl-hexa-decanoyl-ACP + NAD+  (cytosol)
   Genes: ENTMO_RS0113480

19. 11-methyl-dodecanoyl-ACPmalonyl-[acyl-carrier-protein] C-acyltransferase (decarboxylating) (3OAS11M12), EC 2.3.1.41
   11-methyl-dodecanoyl-ACP + H+ + Malonyl-[acyl-carrier protein] => 13-methyl-3-oxo-tetra-decanoyl-ACP + acyl carrier protein + CO2  (cytosol)
   Genes: ENTMO_RS0109345 and (ENTMO_RS0105190 or ENTMO_RS0105035 or ENTMO_RS0109370)

20. 13-methyl-3-oxo-tetra-decanoyl-ACPNADP+ oxidoreductase (3OAR13M14), EC 1.1.1.100
   13-methyl-3-oxo-tetra-decanoyl-ACP + H+ + NADPH <=> 13-methyl-3-hydroxy-tetra-decanoyl-ACP + NADP+  (cytosol)
   Genes: ENTMO_RS0105020 or ENTMO_RS0111285 or ENTMO_RS0119735 or ENTMO_RS0112150 or ENTMO_RS0105170 or ENTMO_RS0111600 or ENTMO_RS0109355

21. 13-methyl-3-hydroxy-tetra-decanoyl-ACP hydro-lyase (3HAD13M14), EC 4.2.1.59
   13-methyl-3-hydroxy-tetra-decanoyl-ACP => 13-methyl-trans-tetra-dec-2-enoyl-ACP + H2O  (cytosol)

22. 13-methyl-trans-tetra-dec-2-enoyl-ACPNAD+ oxidoreductase (A-specific) (EAR13M14x), EC 1.3.1.9
   13-methyl-trans-tetra-dec-2-enoyl-ACP + H+ + NADH => 13-methyl-tetra-decanoyl-ACP + NAD+  (cytosol)
   Genes: ENTMO_RS0113480

23. 13-methyl-tetra-decanoyl-ACPmalonyl-[acyl-carrier-protein] C-acyltransferase (decarboxylating) (3OAS13M14), EC 2.3.1.41
   13-methyl-tetra-decanoyl-ACP + H+ + Malonyl-[acyl-carrier protein] => 15-methyl-3-oxo-hexa-decanoyl-ACP + acyl carrier protein + CO2  (cytosol)
   Genes: (ENTMO_RS0105035 or ENTMO_RS0109370 or ENTMO_RS0105190) and ENTMO_RS0109345

24. 15-methyl-3-oxo-hexa-decanoyl-ACPNADP+ oxidoreductase (3OAR15M16), EC 1.1.1.100
   15-methyl-3-oxo-hexa-decanoyl-ACP + H+ + NADPH <=> 15-methyl-3-hydroxy-hexa-decanoyl-ACP + NADP+  (cytosol)
   Genes: ENTMO_RS0111285 or ENTMO_RS0119735 or ENTMO_RS0112150 or ENTMO_RS0105170 or ENTMO_RS0111600 or ENTMO_RS0109355 or ENTMO_RS0105020

25. 15-methyl-3-hydroxy-hexa-decanoyl-ACP hydro-lyase (3HAD15M16), EC 4.2.1.59
   15-methyl-3-hydroxy-hexa-decanoyl-ACP => 15-methyl-trans-hexa-dec-2-enoyl-ACP + H2O  (cytosol)

26. 15-methyl-trans-hexa-dec-2-enoyl-ACPNAD+ oxidoreductase (A-specific) (EAR15M16x), EC 1.3.1.9
   15-methyl-trans-hexa-dec-2-enoyl-ACP + H+ + NADH => 15-methyl-hexa-decanoyl-ACP + NAD+  (cytosol)
   Genes: ENTMO_RS0113480

27. 12-methyl-tridecanoyl-ACPmalonyl-[acyl-carrier-protein] C-acyltransferase (decarboxylating) (3OAS12M13), EC 2.3.1.41
   12-methyl-tridecanoyl-ACP + H+ + Malonyl-[acyl-carrier protein] => 14-methyl-3-oxo-pentadecanoyl-ACP + acyl carrier protein + CO2  (cytosol)
   Genes: (ENTMO_RS0109370 or ENTMO_RS0105035 or ENTMO_RS0105190) and ENTMO_RS0109345

28. 14-methyl-3-oxo-pentadecanoyl-ACPNADP+ oxidoreductase (3OAR14M15), EC 1.1.1.100
   14-methyl-3-oxo-pentadecanoyl-ACP + H+ + NADPH <=> 14-methyl-3-hydroxy-pentadecanoyl-ACP + NADP+  (cytosol)
   Genes: ENTMO_RS0105020 or ENTMO_RS0111285 or ENTMO_RS0119735 or ENTMO_RS0112150 or ENTMO_RS0111600 or ENTMO_RS0105170 or ENTMO_RS0109355

29. 3-oxoacyl-[acyl-carrier-protein] synthase (n-C16:0) (3OAS160), EC 2.3.1.41
   H+ + Malonyl-[acyl-carrier protein] + Myristoyl-ACP (n-C14:0ACP) => 3-Oxohexadecanoyl-[acyl-carrier protein] + acyl carrier protein + CO2  (cytosol)
   Genes: ((ENTMO_RS0105190 or ENTMO_RS0109370 or ENTMO_RS0105035) and ENTMO_RS0109345) or ENTMO_RS0116395

30. 3-oxoacyl-[acyl-carrier-protein] reductase (n-C16:0) (3OAR160), EC 1.1.1.100
   3-Oxohexadecanoyl-[acyl-carrier protein] + H+ + NADPH <=> R-3-hydroxypalmitoyl-[acyl-carrier protein] + NADP+  (cytosol)
   Genes: ENTMO_RS0105020 or ENTMO_RS0111285 or ENTMO_RS0119735 or ENTMO_RS0112150 or ENTMO_RS0105170 or ENTMO_RS0111600 or ENTMO_RS0109355

31. 3-oxoacyl-[acyl-carrier-protein] synthase (n-C18:0) (3OAS180), EC 2.3.1.41
   H+ + Malonyl-[acyl-carrier protein] + Palmitoyl-ACP (n-C16:0ACP) => 3-Oxooctadecanoyl-[acyl-carrier protein] + acyl carrier protein + CO2  (cytosol)
   Genes: (ENTMO_RS0105190 or ENTMO_RS0105035 or ENTMO_RS0109370) and ENTMO_RS0109345

32. 3-oxoacyl-[acyl-carrier-protein] reductase (n-C18:0) (3OAR180), EC 1.1.1.100
   3-Oxooctadecanoyl-[acyl-carrier protein] + H+ + NADPH <=> (R)-3-Hydroxyoctadecanoyl-[acyl-carrier protein] + NADP+  (cytosol)
   Genes: ENTMO_RS0112150 or ENTMO_RS0105170 or ENTMO_RS0111600 or ENTMO_RS0109355 or ENTMO_RS0111285 or ENTMO_RS0119735 or ENTMO_RS0105020

33. 2-methylpropionyl-ACPmalonyl-[acyl-carrier-protein] C-acyltransferase (decarboxylating) (3OAS2M3), EC 2.3.1.41
   2-methylpropionyl-ACP,isobutyryl-ACP + H+ + Malonyl-[acyl-carrier protein] => 4-methyl-3-oxo-pentanoyl-ACP + acyl carrier protein + CO2  (cytosol)
   Genes: (ENTMO_RS0105035 or ENTMO_RS0109370 or ENTMO_RS0105190) and ENTMO_RS0109345

34. 4-methyl-3-oxo-pentanoyl-ACPNADP+ oxidoreductase (3OAR4M5), EC 1.1.1.100
   4-methyl-3-oxo-pentanoyl-ACP + H+ + NADPH <=> 4-methyl-3-hydroxy-pentanoyl-ACP + NADP+  (cytosol)
   Genes: ENTMO_RS0105170 or ENTMO_RS0111600 or ENTMO_RS0109355 or ENTMO_RS0112150 or ENTMO_RS0119735 or ENTMO_RS0111285 or ENTMO_RS0105020

35. 3-methylbutanoyl-ACPmalonyl-[acyl-carrier-protein] C-acyltransferase (decarboxylating) (3OAS3M4), EC 2.3.1.41
   3-methylbutanoyl-ACP,isovaleryl-ACP + H+ + Malonyl-[acyl-carrier protein] => 5-methyl-3-oxo-hexanoyl-ACP + acyl carrier protein + CO2  (cytosol)
   Genes: ENTMO_RS0109345 and (ENTMO_RS0105035 or ENTMO_RS0109370 or ENTMO_RS0105190)

36. 5-methyl-3-oxo-hexanoyl-ACPNADP+ oxidoreductase (3OAR5M6), EC 1.1.1.100
   5-methyl-3-oxo-hexanoyl-ACP + H+ + NADPH <=> 5-methyl-3-hydroxy-hexanoyl-ACP + NADP+  (cytosol)
   Genes: ENTMO_RS0112150 or ENTMO_RS0111600 or ENTMO_RS0109355 or ENTMO_RS0105170 or ENTMO_RS0119735 or ENTMO_RS0111285 or ENTMO_RS0105020

37. 5-methyl-3-hydroxy-hexanoyl-ACP hydro-lyase (3HAD5M6), EC 4.2.1.59
   5-methyl-3-hydroxy-hexanoyl-ACP => 5-methyl-trans-hex-2-enoyl-ACP + H2O  (cytosol)

38. 5-methyl-trans-hex-2-enoyl-ACPNAD+ oxidoreductase (A-specific) (EAR5M6x), EC 1.3.1.9
   5-methyl-trans-hex-2-enoyl-ACP + H+ + NADH => 5-methyl-hexanoyl-ACP + NAD+  (cytosol)
   Genes: ENTMO_RS0113480

39. 5-methyl-hexanoyl-ACPmalonyl-[acyl-carrier-protein] C-acyltransferase (decarboxylating) (3OAS5M6), EC 2.3.1.41
   5-methyl-hexanoyl-ACP + H+ + Malonyl-[acyl-carrier protein] => 7-methyl-3-oxo-octanoyl-ACP + acyl carrier protein + CO2  (cytosol)
   Genes: ENTMO_RS0109345 and (ENTMO_RS0109370 or ENTMO_RS0105035 or ENTMO_RS0105190)

40. 7-methyl-3-oxo-octanoyl-ACPNADP+ oxidoreductase (3OAR7M8), EC 1.1.1.100
   7-methyl-3-oxo-octanoyl-ACP + H+ + NADPH <=> 7-methyl-3-hydroxy-octanoyl-ACP + NADP+  (cytosol)
   Genes: ENTMO_RS0111600 or ENTMO_RS0105170 or ENTMO_RS0109355 or ENTMO_RS0112150 or ENTMO_RS0119735 or ENTMO_RS0111285 or ENTMO_RS0105020

41. 7-methyl-3-hydroxy-octanoyl-ACP hydro-lyase (3HAD7M8), EC 4.2.1.59
   7-methyl-3-hydroxy-octanoyl-ACP => 7-methyl-trans-oct-2-enoyl-ACP + H2O  (cytosol)

42. 7-methyl-trans-oct-2-enoyl-ACPNAD+ oxidoreductase (A-specific) (EAR7M8x), EC 1.3.1.9
   7-methyl-trans-oct-2-enoyl-ACP + H+ + NADH => 7-methyl-octanoyl-ACP + NAD+  (cytosol)
   Genes: ENTMO_RS0113480

43. 7-methyl-octanoyl-ACPmalonyl-[acyl-carrier-protein] C-acyltransferase (decarboxylating) (3OAS7M8), EC 2.3.1.41
   7-methyl-octanoyl-ACP + H+ + Malonyl-[acyl-carrier protein] => 9-methyl-3-oxo-decanoyl-ACP + acyl carrier protein + CO2  (cytosol)
   Genes: (ENTMO_RS0105190 or ENTMO_RS0109370 or ENTMO_RS0105035) and ENTMO_RS0109345

44. 9-methyl-3-oxo-decanoyl-ACPNADP+ oxidoreductase (3OAR9M10), EC 1.1.1.100
   9-methyl-3-oxo-decanoyl-ACP + H+ + NADPH <=> 9-methyl-3-hydroxy-decanoyl-ACP + NADP+  (cytosol)
   Genes: ENTMO_RS0105020 or ENTMO_RS0119735 or ENTMO_RS0111285 or ENTMO_RS0112150 or ENTMO_RS0109355 or ENTMO_RS0111600 or ENTMO_RS0105170

45. 9-methyl-3-hydroxy-decanoyl-ACP hydro-lyase (3HAD9M10), EC 4.2.1.59
   9-methyl-3-hydroxy-decanoyl-ACP => 9-methyl-trans-dec-2-enoyl-ACP + H2O  (cytosol)

46. 9-methyl-trans-dec-2-enoyl-ACPNAD+ oxidoreductase (A-specific) (EAR9M10x), EC 1.3.1.9
   9-methyl-trans-dec-2-enoyl-ACP + H+ + NADH => 9-methyl-decanoyl-ACP + NAD+  (cytosol)
   Genes: ENTMO_RS0113480

47. 9-methyl-decanoyl-ACPmalonyl-[acyl-carrier-protein] C-acyltransferase (decarboxylating) (3OAS9M10), EC 2.3.1.41
   9-methyl-decanoyl-ACP + H+ + Malonyl-[acyl-carrier protein] => 11-methyl-3-oxo-dodecanoyl-ACP + acyl carrier protein + CO2  (cytosol)
   Genes: (ENTMO_RS0105190 or ENTMO_RS0105035 or ENTMO_RS0109370) and ENTMO_RS0109345

48. 11-methyl-3-oxo-dodecanoyl-ACPNADP+ oxidoreductase (3OAR11M12), EC 1.1.1.100
   11-methyl-3-oxo-dodecanoyl-ACP + H+ + NADPH <=> 11-methyl-3-hydroxy-dodecanoyl-ACP + NADP+  (cytosol)
   Genes: ENTMO_RS0105020 or ENTMO_RS0111285 or ENTMO_RS0119735 or ENTMO_RS0105170 or ENTMO_RS0111600 or ENTMO_RS0109355 or ENTMO_RS0112150

49. 11-methyl-3-hydroxy-dodecanoyl-ACP hydro-lyase (3HAD11M12), EC 4.2.1.59
   11-methyl-3-hydroxy-dodecanoyl-ACP => 11-methyl-trans-dodec-2-enoyl-ACP + H2O  (cytosol)

50. 11-methyl-trans-dodec-2-enoyl-ACPNAD+ oxidoreductase (A-specific) (EAR11M12x), EC 1.3.1.9
   11-methyl-trans-dodec-2-enoyl-ACP + H+ + NADH => 11-methyl-dodecanoyl-ACP + NAD+  (cytosol)
   Genes: ENTMO_RS0113480

51. 4-methyl-3-oxo-hexanoyl-ACPmalonyl-[acyl-carrier-protein] C-acyltransferase (decarboxylating) (3OAS4M3O6), EC 2.3.1.41
   2-methylbutanoyl-ACP,2-methylbutyryl-ACP + H+ + Malonyl-[acyl-carrier protein] => 4-methyl-3-oxo-hexanoyl-ACP + acyl carrier protein + CO2  (cytosol)
   Genes: (ENTMO_RS0105190 or ENTMO_RS0105035 or ENTMO_RS0109370) and ENTMO_RS0109345

52. 4-methyl-3-oxo-hexanoyl-ACPNADP+ oxidoreductase (3OAR4M6), EC 1.1.1.100
   4-methyl-3-oxo-hexanoyl-ACP + H+ + NADPH <=> 4-methyl-3-hydroxy-hexanoyl-ACP + NADP+  (cytosol)
   Genes: ENTMO_RS0105020 or ENTMO_RS0119735 or ENTMO_RS0111285 or ENTMO_RS0112150 or ENTMO_RS0105170 or ENTMO_RS0111600 or ENTMO_RS0109355

53. 4-methyl-3-hydroxy-hexanoyl-ACP hydro-lyase (3HAD4M6), EC 4.2.1.59
   4-methyl-3-hydroxy-hexanoyl-ACP => 4-methyl-trans-hex-2-enoyl-ACP + H2O  (cytosol)

54. 4-methyl-trans-hex-2-enoyl-ACPNAD+ oxidoreductase (A-specific) (EAR4M6x), EC 1.3.1.9
   4-methyl-trans-hex-2-enoyl-ACP + H+ + NADH => 4-methyl-hexanoyl-ACP + NAD+  (cytosol)
   Genes: ENTMO_RS0113480

55. 4-methyl-hexanoyl-ACPmalonyl-[acyl-carrier-protein] C-acyltransferase (decarboxylating) (3OAS4M6), EC 2.3.1.41
   4-methyl-hexanoyl-ACP + H+ + Malonyl-[acyl-carrier protein] => 6-methyl-3-oxo-octanoyl-ACP + acyl carrier protein + CO2  (cytosol)
   Genes: ENTMO_RS0109345 and (ENTMO_RS0105190 or ENTMO_RS0105035 or ENTMO_RS0109370)

56. 6-methyl-3-oxo-octanoyl-ACPNADP+ oxidoreductase (3OAR6M8), EC 1.1.1.100
   6-methyl-3-oxo-octanoyl-ACP + H+ + NADPH <=> 6-methyl-3-hydroxy-octanoyl-ACP + NADP+  (cytosol)
   Genes: ENTMO_RS0111600 or ENTMO_RS0109355 or ENTMO_RS0105170 or ENTMO_RS0112150 or ENTMO_RS0119735 or ENTMO_RS0111285 or ENTMO_RS0105020

57. 6-methyl-3-hydroxy-octanoyl-ACP hydro-lyase (3HAD6M8), EC 4.2.1.59
   6-methyl-3-hydroxy-octanoyl-ACP => 6-methyl-trans-oct-2-enoyl-ACP + H2O  (cytosol)

58. 6-methyl-trans-oct-2-enoyl-ACPNAD+ oxidoreductase (A-specific) (EAR6M8x), EC 1.3.1.9
   6-methyl-trans-oct-2-enoyl-ACP + H+ + NADH => 6-methyl-octanoyl-ACP + NAD+  (cytosol)
   Genes: ENTMO_RS0113480

59. 6-methyl-octanoyl-ACPmalonyl-[acyl-carrier-protein] C-acyltransferase (decarboxylating) (3OAS6M8), EC 2.3.1.41
   6-methyl-octanoyl-ACP + H+ + Malonyl-[acyl-carrier protein] => 8-methyl-3-oxo-decanoyl-ACP + acyl carrier protein + CO2  (cytosol)
   Genes: (ENTMO_RS0105190 or ENTMO_RS0109370 or ENTMO_RS0105035) and ENTMO_RS0109345

60. 8-methyl-3-oxo-decanoyl-ACPNADP+ oxidoreductase (3OAR8M10), EC 1.1.1.100
   8-methyl-3-oxo-decanoyl-ACP + H+ + NADPH <=> 8-methyl-3-hydroxy-decanoyl-ACP + NADP+  (cytosol)
   Genes: ENTMO_RS0105020 or ENTMO_RS0109355 or ENTMO_RS0111600 or ENTMO_RS0105170 or ENTMO_RS0112150 or ENTMO_RS0119735 or ENTMO_RS0111285

61. 8-methyl-3-hydroxy-decanoyl-ACP hydro-lyase (3HAD8M10), EC 4.2.1.59
   8-methyl-3-hydroxy-decanoyl-ACP => 8-methyl-trans-dec-2-enoyl-ACP + H2O  (cytosol)

62. 8-methyl-trans-dec-2-enoyl-ACPNAD+ oxidoreductase (A-specific) (EAR8M10x), EC 1.3.1.9
   8-methyl-trans-dec-2-enoyl-ACP + H+ + NADH => 8-methyl-decanoyl-ACP + NAD+  (cytosol)
   Genes: ENTMO_RS0113480

63. 8-methyl-decanoyl-ACPmalonyl-[acyl-carrier-protein] C-acyltransferase (decarboxylating) (3OAS8M10), EC 2.3.1.41
   8-methyl-decanoyl-ACP + H+ + Malonyl-[acyl-carrier protein] => 10-methyl-3-oxo-dodecanoyl-ACP + acyl carrier protein + CO2  (cytosol)
   Genes: (ENTMO_RS0105190 or ENTMO_RS0105035 or ENTMO_RS0109370) and ENTMO_RS0109345

64. 10-methyl-3-oxo-dodecanoyl-ACPNADP+ oxidoreductase (3OAR10M12), EC 1.1.1.100
   10-methyl-3-oxo-dodecanoyl-ACP + H+ + NADPH <=> 10-methyl-3-hydroxy-dodecanoyl-ACP + NADP+  (cytosol)
   Genes: ENTMO_RS0119735 or ENTMO_RS0111285 or ENTMO_RS0112150 or ENTMO_RS0105170 or ENTMO_RS0111600 or ENTMO_RS0109355 or ENTMO_RS0105020

65. 10-methyl-3-hydroxy-dodecanoyl-ACP hydro-lyase (3HAD10M12), EC 4.2.1.59
   10-methyl-3-hydroxy-dodecanoyl-ACP => 10-methyl-trans-dodec-2-enoyl-ACP + H2O  (cytosol)

66. 10-methyl-trans-dodec-2-enoyl-ACPNAD+ oxidoreductase (A-specific) (EAR10M12x), EC 1.3.1.9
   10-methyl-trans-dodec-2-enoyl-ACP + H+ + NADH => 10-methyl-dodecanoyl-ACP + NAD+  (cytosol)
   Genes: ENTMO_RS0113480

67. 4-methyl-pentanoyl-ACPmalonyl-[acyl-carrier-protein] C-acyltransferase (decarboxylating) (3OAS4M5), EC 2.3.1.41
   4-methyl-pentanoyl-ACP + H+ + Malonyl-[acyl-carrier protein] => 6-methyl-3-oxo-heptanoyl-ACP + acyl carrier protein + CO2  (cytosol)
   Genes: (ENTMO_RS0105190 or ENTMO_RS0109370 or ENTMO_RS0105035) and ENTMO_RS0109345

68. 6-methyl-3-oxo-heptanoyl-ACPNADP+ oxidoreductase (3OAR6M7), EC 1.1.1.100
   6-methyl-3-oxo-heptanoyl-ACP + H+ + NADPH <=> 6-methyl-3-hydroxy-heptanoyl-ACP + NADP+  (cytosol)
   Genes: ENTMO_RS0111285 or ENTMO_RS0119735 or ENTMO_RS0109355 or ENTMO_RS0111600 or ENTMO_RS0105170 or ENTMO_RS0112150 or ENTMO_RS0105020

69. 3-oxoacyl-[acyl-carrier-protein] synthase (n-C6:0) (3OAS60), EC 2.3.1.41
   Butyryl-ACP (n-C4:0ACP) + H+ + Malonyl-[acyl-carrier protein] => 3-Oxohexanoyl-[acyl-carrier protein] + acyl carrier protein + CO2  (cytosol)
   Genes: ((ENTMO_RS0105190 or ENTMO_RS0105035 or ENTMO_RS0109370) and ENTMO_RS0109345) or ENTMO_RS0116395

70. 3-oxoacyl-[acyl-carrier-protein] reductase (n-C6:0) (3OAR60), EC 1.1.1.100
   3-Oxohexanoyl-[acyl-carrier protein] + H+ + NADPH <=> (R)-3-Hydroxyhexanoyl-[acyl-carrier protein] + NADP+  (cytosol)
   Genes: ENTMO_RS0105020 or ENTMO_RS0119735 or ENTMO_RS0111285 or ENTMO_RS0112150 or ENTMO_RS0111600 or ENTMO_RS0105170 or ENTMO_RS0109355

71. 6-methyl-heptanoyl-ACPmalonyl-[acyl-carrier-protein] C-acyltransferase (decarboxylating) (3OAS6M7), EC 2.3.1.41
   6-methyl-heptanoyl-ACP + H+ + Malonyl-[acyl-carrier protein] => 8-methyl-3-oxo-nonanoyl-ACP + acyl carrier protein + CO2  (cytosol)
   Genes: ENTMO_RS0109345 and (ENTMO_RS0105190 or ENTMO_RS0109370 or ENTMO_RS0105035)

72. 8-methyl-3-oxo-nonanoyl-ACPNADP+ oxidoreductase (3OAR8M9), EC 1.1.1.100
   8-methyl-3-oxo-nonanoyl-ACP + H+ + NADPH <=> 8-methyl-3-hydroxy-nonanoyl-ACP + NADP+  (cytosol)
   Genes: ENTMO_RS0112150 or ENTMO_RS0111600 or ENTMO_RS0105170 or ENTMO_RS0109355 or ENTMO_RS0119735 or ENTMO_RS0111285 or ENTMO_RS0105020

73. 3-oxoacyl-[acyl-carrier-protein] synthase (n-C8:0) (3OAS80), EC 2.3.1.41
   H+ + Hexanoyl-ACP (n-C6:0ACP) + Malonyl-[acyl-carrier protein] => 3-Oxooctanoyl-[acyl-carrier protein] + acyl carrier protein + CO2  (cytosol)
   Genes: ((ENTMO_RS0105190 or ENTMO_RS0109370 or ENTMO_RS0105035) and ENTMO_RS0109345) or ENTMO_RS0116395

74. 3-oxoacyl-[acyl-carrier-protein] reductase (n-C8:0) (3OAR80), EC 1.1.1.100
   3-Oxooctanoyl-[acyl-carrier protein] + H+ + NADPH <=> (R)-3-Hydroxyoctanoyl-[acyl-carrier protein] + NADP+  (cytosol)
   Genes: ENTMO_RS0105020 or ENTMO_RS0111285 or ENTMO_RS0119735 or ENTMO_RS0109355 or ENTMO_RS0111600 or ENTMO_RS0105170 or ENTMO_RS0112150

75. 8-methyl-nonanoyl-ACPmalonyl-[acyl-carrier-protein] C-acyltransferase (decarboxylating) (3OAS8M9), EC 2.3.1.41
   8-methyl-nonanoyl-ACP + H+ + Malonyl-[acyl-carrier protein] => 10-methyl-3-oxo-undecanoyl-ACP + acyl carrier protein + CO2  (cytosol)
   Genes: (ENTMO_RS0105035 or ENTMO_RS0109370 or ENTMO_RS0105190) and ENTMO_RS0109345

76. 10-methyl-3-oxo-undecanoyl-ACPNADP+ oxidoreductase (3OAR10M11), EC 1.1.1.100
   10-methyl-3-oxo-undecanoyl-ACP + H+ + NADPH <=> 10-methyl-3-hydroxy-undecanoyl-ACP + NADP+  (cytosol)
   Genes: ENTMO_RS0112150 or ENTMO_RS0111600 or ENTMO_RS0105170 or ENTMO_RS0109355 or ENTMO_RS0119735 or ENTMO_RS0111285 or ENTMO_RS0105020

77. beta-ketoacyl-ACP synthase (KAS14), EC 2.3.1.41
   Acetyl-ACP + H+ + Malonyl-[acyl-carrier protein] => acyl carrier protein + Acetoacetyl-ACP + CO2  (cytosol)
   Genes: ((ENTMO_RS0105190 or ENTMO_RS0105035 or ENTMO_RS0109370) and ENTMO_RS0109345) or ENTMO_RS0116395

78. 3-oxoacyl-[acyl-carrier-protein] reductase (n-C4:0) (3OAR40), EC 1.1.1.100
   Acetoacetyl-ACP + H+ + NADPH <=> (3R)-3-Hydroxyacyl-[acyl-carrier protein] + NADP+  (cytosol)
   Genes: ENTMO_RS0105020 or ENTMO_RS0111600 or ENTMO_RS0109355 or ENTMO_RS0105170 or ENTMO_RS0112150 or ENTMO_RS0119735 or ENTMO_RS0111285

79. 10-methyl-trans-undec-2-enoyl-ACPNAD+ oxidoreductase (A-specific) (EAR10M11x), EC 1.3.1.9
   10-methyl-trans-undec-2-enoyl-ACP + H+ + NADH => 10-methyl-undecanoyl-ACP + NAD+  (cytosol)
   Genes: ENTMO_RS0113480

80. enoyl-[acyl-carrier-protein] reductase (NADH) (n-C12:0) (EAR120x), EC 1.3.1.9
   H+ + NADH + trans-Dodec-2-enoyl-[acyl-carrier protein] => Dodecanoyl-ACP (n-C12:0ACP) + NAD+  (cytosol)
   Genes: ENTMO_RS0113480

81. 12-methyl-trans-tridec-2-enoyl-ACPNAD+ oxidoreductase (A-specific) (EAR12M13x), EC 1.3.1.9
   12-methyl-trans-tridec-2-enoyl-ACP + H+ + NADH => 12-methyl-tridecanoyl-ACP + NAD+  (cytosol)
   Genes: ENTMO_RS0113480

82. enoyl-[acyl-carrier-protein] reductase (NADH) (n-C14:0) (EAR140x), EC 1.3.1.9
   H+ + NADH + trans-Tetradec-2-enoyl-[acyl-carrier protein] => Myristoyl-ACP (n-C14:0ACP) + NAD+  (cytosol)
   Genes: ENTMO_RS0113480

83. 14-methyl-trans-pentadec-2-enoyl-ACPNAD+ oxidoreductase (A-specific) (EAR14M15x), EC 1.3.1.9
   14-methyl-trans-pentadec-2-enoyl-ACP + H+ + NADH => 14-methyl-pentadecanoyl-ACP + NAD+  (cytosol)
   Genes: ENTMO_RS0113480

84. enoyl-[acyl-carrier-protein] reductase (NADH) (n-C16:0) (EAR160x), EC 1.3.1.9
   H+ + NADH + trans-Hexadec-2-enoyl-[acyl-carrier protein] => NAD+ + Palmitoyl-ACP (n-C16:0ACP)  (cytosol)
   Genes: ENTMO_RS0113480

85. enoyl-[acyl-carrier-protein] reductase (NADH) (n-C18:0) (EAR180x), EC 1.3.1.9
   H+ + NADH + trans-octadec-2-enoyl-[acyl-carrier protein] => NAD+ + Octadecanoyl-ACP (n-C18:0ACP)  (cytosol)
   Genes: ENTMO_RS0113480

86. enoyl-[acyl-carrier-protein] reductase (NADH) (n-C4:0) (EAR40x), EC 1.3.1.9
   But-2-enoyl-[acyl-carrier protein] + H+ + NADH => Butyryl-ACP (n-C4:0ACP) + NAD+  (cytosol)
   Genes: ENTMO_RS0113480

87. 4-methyl-trans-pent-2-enoyl-ACPNAD+ oxidoreductase (A-specific) (EAR4M5x), EC 1.3.1.9
   4-methyl-trans-pent-2-enoyl-ACP + H+ + NADH => 4-methyl-pentanoyl-ACP + NAD+  (cytosol)
   Genes: ENTMO_RS0113480

88. enoyl-[acyl-carrier-protein] reductase (NADH) (n-C6:0) (EAR60x), EC 1.3.1.9
   H+ + NADH + trans-Hex-2-enoyl-[acyl-carrier protein] => Hexanoyl-ACP (n-C6:0ACP) + NAD+  (cytosol)
   Genes: ENTMO_RS0113480

89. 6-methyl-trans-hept-2-enoyl-ACPNAD+ oxidoreductase (A-specific) (EAR6M7x), EC 1.3.1.9
   6-methyl-trans-hept-2-enoyl-ACP + H+ + NADH => 6-methyl-heptanoyl-ACP + NAD+  (cytosol)
   Genes: ENTMO_RS0113480

90. enoyl-[acyl-carrier-protein] reductase (NADH) (n-C8:0) (EAR80x), EC 1.3.1.9
   H+ + NADH + trans-Oct-2-enoyl-[acyl-carrier protein] => NAD+ + Octanoyl-ACP (n-C8:0ACP)  (cytosol)
   Genes: ENTMO_RS0113480

91. 8-methyl-trans-non-2-enoyl-ACPNAD+ oxidoreductase (A-specific) (EAR8M9x), EC 1.3.1.9
   8-methyl-trans-non-2-enoyl-ACP + H+ + NADH => 8-methyl-nonanoyl-ACP + NAD+  (cytosol)
   Genes: ENTMO_RS0113480

92. 3-hydroxyacyl-CoA dehydratase (3-hydroxyisobutyryl-CoA) (ECOAH12), EC 4.2.1.17
   2-Methylprop-2-enoyl-CoA + H2O => (S)-3-Hydroxyisobutyryl-CoA  (cytosol)
   Genes: ENTMO_RS0123065 or ENTMO_RS0116345

93. 2-Methylprop-2-enoyl-CoA (2-Methylbut-2-enoyl-CoA) (ECOAH9), EC 4.2.1.17
   2-methylcrotonoyl-CoA(4-) + H2O <=> (2S,3S)-3-hydroxy-2-methylbutanoyl-CoA(4-)  (cytosol)
   Genes: ENTMO_RS0123065 or ENTMO_RS0116345

94. 3-hydroxyacyl-CoA dehydrogenase (2-Methylacetoacetyl-CoA) (HACD9), EC 1.1.1.35
   (2S,3S)-3-hydroxy-2-methylbutanoyl-CoA(4-) + NAD+ <=> 2-methylacetoacetyl-CoA(4-) + H+ + NADH  (cytosol)
   Genes: unknown gene and (ENTMO_RS0116345 or ENTMO_RS0123065)

95. Fatty-Acid- Coenzyme A Ligase (Tetradecanoate) (FACOAL140i), EC 6.2.1.3
   ATP + CoA + tetradecanoate (n-C14:0) => AMP + Diphosphate + Tetradecanoyl-CoA (n-C14:0CoA)  (cytosol)
   Genes: ENTMO_RS0115335

96. C160 Fatty Acid Activation (FACOAL160i), EC 6.2.1.3
   ATP + CoA + Hexadecanoate (n-C16:0) => AMP + Palmitoyl-CoA (n-C16:0CoA) + Diphosphate  (cytosol)
   Genes: ENTMO_RS0115335

97. Fatty-Acid- Coenzyme A Ligase (Hexadecenoate) (FACOAL161)
   ATP + CoA + Hexadecenoate (n-C16:1) <=> AMP + Hexadecenoyl-CoA (n-C16:1CoA) + Diphosphate  (cytosol)
   Genes: ENTMO_RS0115335

98. C180 Fatty Acid Activation (FACOAL180i), EC 6.2.1.3
   ATP + CoA + octadecanoate (n-C18:0) => AMP + Diphosphate + Stearoyl-CoA (n-C18:0CoA)  (cytosol)
   Genes: ENTMO_RS0115335

99. C181 Fatty Acid Activation (FACOAL181i), EC 6.2.1.3
   ATP + CoA + octadecenoate (n-C18:1) => AMP + Octadecenoyl-CoA (n-C18:1CoA) + Diphosphate  (cytosol)
   Genes: ENTMO_RS0115335

100. fatty-acid--CoA ligase (ANTEISO15) (FACOALAI15), EC 6.2.1.3
   ATP + CoA + Fatty acid (Anteiso-C15:0) <=> fa4coa,Anteiso-C15:0 CoA Anteisopentadecanoyl-CoA + AMP + Diphosphate  (cytosol)
   Genes: ENTMO_RS0115335

101. fatty-acid--CoA ligase (ANTEISO17) (FACOALAI17), EC 6.2.1.3
   ATP + CoA + Fatty acid (Anteiso-C17:0) <=> fa12coa,Anteiso-C17:0 CoA Anteisoheptadecanoyl-CoA + AMP + Diphosphate  (cytosol)
   Genes: ENTMO_RS0115335

102. fatty-acid--CoA ligase (ISO14) (FACOALI14), EC 6.2.1.3
   ATP + CoA + Fatty acid (Iso-C14:0) <=> AMP + fa1coa,Iso-C14:0 CoA Isotetradecanoyl-CoA + Diphosphate  (cytosol)
   Genes: ENTMO_RS0115335

103. fatty-acid--CoA ligase (ISO15) (FACOALI15), EC 6.2.1.3
   ATP + CoA + Fatty acid (Iso-C15:0) <=> AMP + fa3coa,Iso-C15:0 CoA Isopentadecanoyl-CoA + Diphosphate  (cytosol)
   Genes: ENTMO_RS0115335

104. fatty-acid--CoA ligase (ISO16) (FACOALI16), EC 6.2.1.3
   ATP + CoA + Fatty acid (iso-C16:0) <=> AMP + fa6coa,Iso-C16:0 CoA Isohexadecanoyl-CoA + Diphosphate  (cytosol)
   Genes: ENTMO_RS0115335

105. fatty-acid--CoA ligase (ISO17) (FACOALI17), EC 6.2.1.3
   ATP + CoA + Fatty acid (Iso-C17:0) <=> AMP + fa11coa, Iso-C17:0 CoA Isoheptadecanoyl-CoA + Diphosphate  (cytosol)
   Genes: ENTMO_RS0115335

106. 3-hydroxyacyl-CoA dehydrogenase (acetoacetyl-CoA) (HACD1), EC 1.1.1.35
   Acetoacetyl-CoA + H+ + NADH <=> (S)-3-hydroxybutanoyl-CoA(4-) + NAD+  (cytosol)
   Genes: (ENTMO_RS0123065 or ENTMO_RS0116345) and unknown gene

107. 3-hydroxyacyl-CoA dehydratase (3-hydroxybutanoyl-CoA) (ECOAH1), EC 4.2.1.17
   (S)-3-hydroxybutanoyl-CoA(4-) <=> crotonoyl-CoA(4-) + H2O  (cytosol)
   Genes: ENTMO_RS0116345 or ENTMO_RS0123065

108. 3-hydroxyacyl-CoA dehydrogenase (3-oxohexanoyl-CoA) (HACD2), EC 1.1.1.35
   3-Oxohexanoyl-CoA + H+ + NADH <=> (S)-3-Hydroxyhexanoyl-CoA + NAD+  (cytosol)
   Genes: unknown gene and (ENTMO_RS0116345 or ENTMO_RS0123065)

109. 3-hydroxyacyl-CoA dehydrogenase (3-oxooctanoyl-CoA) (HACD3), EC 1.1.1.35
   3-Oxooctanoyl-CoA + H+ + NADH <=> (S)-3-Hydroxyoctanoyl-CoA + NAD+  (cytosol)
   Genes: (ENTMO_RS0123065 or ENTMO_RS0116345) and unknown gene

110. 3-hydroxyacyl-CoA dehydratase (3-hydroxyoctanoyl-CoA) (ECOAH3), EC 4.2.1.17
   (S)-3-Hydroxyoctanoyl-CoA <=> H2O + trans-Oct-2-enoyl-CoA  (cytosol)
   Genes: ENTMO_RS0123065 or ENTMO_RS0116345

111. 3-hydroxyacyl-CoA dehydrogenase (3-oxodecanoyl-CoA) (HACD4), EC 1.1.1.35
   3-Oxodecanoyl-CoA + H+ + NADH <=> (S)-3-Hydroxydecanoyl-CoA + NAD+  (cytosol)
   Genes: (ENTMO_RS0123065 or ENTMO_RS0116345) and unknown gene

112. 3-hydroxyacyl-CoA dehydratase (3-hydroxydecanoyl-CoA) (ECOAH4), EC 4.2.1.17
   (S)-3-Hydroxydecanoyl-CoA <=> trans-Dec-2-enoyl-CoA + H2O  (cytosol)
   Genes: ENTMO_RS0116345 or ENTMO_RS0123065

113. 3-hydroxyacyl-CoA dehydrogenase (3-oxododecanoyl-CoA) (HACD5), EC 1.1.1.35
   3-Oxododecanoyl-CoA + H+ + NADH <=> (S)-3-Hydroxydodecanoyl-CoA + NAD+  (cytosol)
   Genes: (ENTMO_RS0116345 or ENTMO_RS0123065) and unknown gene

114. 3-hydroxyacyl-CoA dehydratase (3-hydroxydodecanoyl-CoA) (ECOAH5), EC 4.2.1.17
   (S)-3-Hydroxydodecanoyl-CoA <=> trans-Dodec-2-enoyl-CoA + H2O  (cytosol)
   Genes: ENTMO_RS0116345 or ENTMO_RS0123065

115. 3-hydroxyacyl-CoA dehydrogenase (3-oxotetradecanoyl-CoA) (HACD6), EC 1.1.1.35
   3-Oxotetradecanoyl-CoA + H+ + NADH <=> (S)-3-Hydroxytetradecanoyl-CoA + NAD+  (cytosol)
   Genes: (ENTMO_RS0116345 or ENTMO_RS0123065) and unknown gene

116. 3-hydroxyacyl-CoA dehydratase (3-hydroxytetradecanoyl-CoA) (ECOAH6), EC 4.2.1.17
   (S)-3-Hydroxytetradecanoyl-CoA <=> H2O + trans-Tetradec-2-enoyl-CoA  (cytosol)
   Genes: ENTMO_RS0116345 or ENTMO_RS0123065

117. 3-hydroxyacyl-CoA dehydrogenase (3-oxohexadecanoyl-CoA) (HACD7), EC 1.1.1.35
   3-oxopalmitoyl-CoA(4-) + H+ + NADH <=> (S)-3-Hydroxyhexadecanoyl-CoA + NAD+  (cytosol)
   Genes: unknown gene and (ENTMO_RS0116345 or ENTMO_RS0123065)

118. 3-hydroxyacyl-CoA dehydratase (3-hydroxyhexadecanoyl-CoA) (ECOAH7), EC 4.2.1.17
   (S)-3-Hydroxyhexadecanoyl-CoA <=> H2O + trans-Hexadec-2-enoyl-CoA  (cytosol)
   Genes: ENTMO_RS0116345 or ENTMO_RS0123065

119. 3-hydroxyadipyl-CoA dehydrogenase (NADH) (HADPCOADH3), EC 1.1.1.35
   (3S)-3-Hydroxyadipyl-CoA + NAD+ => H+ + NADH + 3-Oxoadipyl-CoA  (cytosol)
   Genes: (ENTMO_RS0116345 or ENTMO_RS0123065) and unknown gene

Genes: ENTMO_RS0105020, ENTMO_RS0112150, ENTMO_RS0109355, ENTMO_RS0111600, ENTMO_RS0105170, ENTMO_RS0119735, ENTMO_RS0111285, ENTMO_RS0109345, ENTMO_RS0109370, ENTMO_RS0105035, ENTMO_RS0105190, ENTMO_RS0116395, ENTMO_RS0113480, ENTMO_RS0116345, ENTMO_RS0123065, ENTMO_RS0115335